Biosynthesis of ansamycins - Kitasatospora hibisci
KEGG pathway knb01051
Organism: Kitasatospora hibisci (Prokaryotes > Bacteria > Actinomycetota > Kitasatospora)
Projected from a reference pathway through KEGG orthologs, so not all of it need apply to this organism.
Only part of this genome's gene assignments is listed here.
Class: Metabolism > Metabolism of terpenoids and polyketides

Reactions
Aminofructose 6-phosphate => Iminoerythrose 4-phosphate. Aminofructose 6-phosphate + D-Ribose 5-phosphate <=> Iminoerythrose 4-phosphate + Sedoheptulose 7-phosphate (R06590, EC 2.2.1.1). Catalysed by transketolase: ACF9IK_26745.
27-O-Demethylrifamycin SV => Rifamycin. S-Adenosyl-L-methionine + 27-O-Demethylrifamycin SV <=> S-Adenosyl-L-homocysteine + Rifamycin (R06998, EC 2.1.1.315). Catalysed by 27-O-demethylrifamycin SV methyltransferase: ACF9IK_09305.
